Drug metabolism - other enzymes - Trachypithecus francoisi (Francois's langur)
KEGG pathway tfn00983
Organism: Trachypithecus francoisi (Francois's langur) (Eukaryotes > Animals > Mammals > Primates)
Projected from a reference pathway through KEGG orthologs, so not all of it need apply to this organism.
Class: Metabolism > Xenobiotics biodegradation and metabolism

Reactions:
Capecitabine (JAN/USP/INN) => 5'-Deoxy-5-fluorocytidine. Capecitabine + H2O <=> 5'-Deoxy-5-fluorocytidine + 1-Pentanol + CO2 (R08220, EC 3.1.1.1). Catalysed by carboxylesterase 1: 117087802, 117088390, 117088396, 117088598, 117088895, 117088912; carboxylesterase 2: CES2 (117087920).
5'-Deoxy-5-fluorocytidine => Doxifluridine (JP19/INN). 5'-Deoxy-5-fluorocytidine + H2O <=> 5'-Deoxy-5-fluorouridine + Ammonia (R08221, EC 3.5.4.5). Catalysed by cytidine deaminase: CDA (117093188); cytidine deaminase: CDADC1 (117063248).
Doxifluridine (JP19/INN) => Fluorouracil (JP19/USP/INN). 5'-Deoxy-5-fluorouridine + Orthophosphate <=> 5-FU + 5-Deoxyribose-1-phosphate (R08222, EC 2.4.2.4). Catalysed by thymidine phosphorylase: TYMP (117096252).
Fluorouracil (JP19/USP/INN) => 5,6-Dihydro-5-fluorouracil. 5-FU + NADPH + H+ <=> 5,6-Dihydro-5-fluorouracil + NADP+ (R08226, EC 1.3.1.2). Catalysed by dihydropyrimidine dehydrogenase (NADP+): DPYD (117076084).
5,6-Dihydro-5-fluorouracil => alpha-Fluoro-beta-ureidopropionic acid. 5,6-Dihydro-5-fluorouracil + H2O <=> alpha-Fluoro-beta-ureidopropionic acid (R08227, EC 3.5.2.2). Catalysed by dihydropyrimidinase: DPYS (117078985).
alpha-Fluoro-beta-ureidopropionic acid => alpha-Fluoro-beta-alanine. alpha-Fluoro-beta-ureidopropionic acid + H2O <=> alpha-Fluoro-beta-alanine + CO2 + Ammonia (R08228, EC 3.5.1.6). Catalysed by beta-ureidopropionase: UPB1 (117079111).
Fluorouracil (JP19/USP/INN) <=> 5-Fluorouridine. 5-FU + alpha-D-Ribose 1-phosphate <=> 5-Fluorouridine + Orthophosphate (R08229, EC 2.4.2.3). Catalysed by uridine phosphorylase: UPP1 (117073394), UPP2 (117094978).
5-Fluorouridine => 5-Fluorouridine monophosphate. 5-Fluorouridine + ATP <=> 5-Fluorouridine monophosphate + ADP (R08232, EC 2.7.1.48). Catalysed by uridine kinase: UCKL1 (117069134), UCK1 (117073497), UCK2 (117076761).
5-Fluorouridine monophosphate => 5-Fluorouridine diphosphate. ATP + 5-Fluorouridine monophosphate <=> ADP + 5-Fluorouridine diphosphate (R11891, EC 2.7.4.14). Catalysed by UMP-CMP kinase: CMPK1 (117092632).
5-Fluorouridine diphosphate => 5-Fluorodeoxyuridine diphosphate. 5-Fluorodeoxyuridine diphosphate + Thioredoxin disulfide + H2O <=> 5-Fluorouridine diphosphate + Thioredoxin (R11893, EC 1.17.4.1). Catalysed by ribonucleoside-diphosphate reductase subunit M1: RRM1 (117079801); ribonucleoside-diphosphate reductase subunit M2: RRM2 (117062734), RRM2B (117078959).
5-Fluorodeoxyuridine diphosphate => 5-Fluorodeoxyuridine triphosphate. ATP + 5-Fluorodeoxyuridine diphosphate <=> ADP + 5-Fluorodeoxyuridine triphosphate (R11895, EC 2.7.4.6). Catalysed by nucleoside-diphosphate kinase: 117067245, NME1 (117067246), 117074101, NME7 (117076013), NME6 (117080753), 117085910, NME3 (117097845), NME4 (117097912), 117099322.
5-Fluorodeoxyuridine triphosphate => 5-Fluorodeoxyuridine monophosphate. 5-Fluorodeoxyuridine triphosphate + H2O <=> 5-Fluorodeoxyuridine monophosphate + Diphosphate (R11896, EC 3.6.1.23). Catalysed by dUTP diphosphatase: DUT (117070694).
5-Fluorodeoxyuridine monophosphate => 5-Fluorodeoxyuridine diphosphate. ATP + 5-Fluorodeoxyuridine monophosphate <=> ADP + 5-Fluorodeoxyuridine diphosphate (R11892, EC 2.7.4.14). Catalysed by UMP-CMP kinase: CMPK1.
5-Fluorouridine diphosphate => 5-Fluorouridine triphosphate. ATP + 5-Fluorouridine diphosphate <=> ADP + 5-Fluorouridine triphosphate (R11894, EC 2.7.4.6). Catalysed by nucleoside-diphosphate kinase: 117067245, NME1, 117074101, NME7, NME6, 117085910, NME3, NME4, 117099322.
Fluorouracil (JP19/USP/INN) <=> Floxuridine (USP/INN). 5-FU + 2-Deoxy-D-ribose 1-phosphate <=> 5-Fluorodeoxyuridine + Orthophosphate (R08230, EC 2.4.2.4). Catalysed by thymidine phosphorylase: TYMP.
Floxuridine (USP/INN) => 5-Fluorodeoxyuridine monophosphate. 5-Fluorodeoxyuridine + ATP <=> 5-Fluorodeoxyuridine monophosphate + ADP (R08233, EC 2.7.1.21). Catalysed by thymidine kinase: TK1 (117066765), TK2 (117087901).
Fluorouracil (JP19/USP/INN) => 5-Fluorouridine monophosphate. 5-FU + 5-Phospho-alpha-D-ribose 1-diphosphate <=> 5-Fluorouridine monophosphate + Diphosphate (R08231, EC 2.4.2.10). Catalysed by uridine monophosphate synthetase: UMPS (117083391).
Mercaptopurine (INN) => 6-Thiourate. 6-Mercaptopurine + 2 H2O + 2 Oxygen <=> 6-Thiourate + 2 Hydrogen peroxide (R08235, EC 1.17.3.2). Catalysed by xanthine dehydrogenase/oxidase: XDH (117062505).
Mercaptopurine (INN) => 6-Methylmercaptopurine. 6-Mercaptopurine + S-Adenosyl-L-methionine <=> 6-Methylmercaptopurine + S-Adenosyl-L-homocysteine (R08236, EC 2.1.1.67). Catalysed by thiopurine S-methyltransferase: TPMT (117086773).
6-Methylmercaptopurine => 6-Methylthiopurine 5'-monophosphate ribonucleotide. 6-Methylmercaptopurine + 5-Phospho-alpha-D-ribose 1-diphosphate <=> 6-Methylthiopurine 5'-monophosphate ribonucleotide + Diphosphate (R08238, EC 2.4.2.8). Catalysed by hypoxanthine phosphoribosyltransferase: HPRT1 (117077577), 117083722.
Mercaptopurine (INN) => 6-Thioinosine-5'-monophosphate. 6-Mercaptopurine + 5-Phospho-alpha-D-ribose 1-diphosphate <=> 6-Thioinosine-5'-monophosphate + Diphosphate (R08237, EC 2.4.2.8). Catalysed by hypoxanthine phosphoribosyltransferase: HPRT1, 117083722.
6-Thioinosine-5'-monophosphate => 6-Methylthiopurine 5'-monophosphate ribonucleotide. 6-Thioinosine-5'-monophosphate + S-Adenosyl-L-methionine <=> 6-Methylthiopurine 5'-monophosphate ribonucleotide + S-Adenosyl-L-homocysteine (R08239, EC 2.1.1.67). Catalysed by thiopurine S-methyltransferase: TPMT.
6-Thioinosine-5'-monophosphate => 6-Thioxanthine 5'-monophosphate. 6-Thioinosine-5'-monophosphate + NAD+ + H2O <=> 6-Thioxanthine 5'-monophosphate + NADH + H+ (R08240, EC 1.1.1.205). Catalysed by IMP dehydrogenase: IMPDH1 (117072380), 117078113, IMPDH2 (117081162), 117081979, 117095226, 117099280.
6-Thioxanthine 5'-monophosphate => 6-Thioguanosine monophosphate. 6-Thioxanthine 5'-monophosphate + ATP + L-Glutamine + H2O <=> 6-Thioguanosine monophosphate + AMP + Diphosphate + L-Glutamate (R08244, EC 6.3.5.2). Catalysed by GMP synthase (glutamine-hydrolysing): GMPS (117079509).
6-Thioguanosine monophosphate => 6-Methylthioguanosine monophosphate. 6-Thioguanosine monophosphate + S-Adenosyl-L-methionine <=> 6-Methylthioguanosine monophosphate + S-Adenosyl-L-homocysteine (R08246, EC 2.1.1.67). Catalysed by thiopurine S-methyltransferase: TPMT.
6-Mercaptopurine ribonucleoside triphosphate => 6-Thioinosine-5'-monophosphate. 6-Mercaptopurine ribonucleoside triphosphate + H2O <=> 6-Thioinosine-5'-monophosphate + Diphosphate (R08243, EC 3.6.1.66). Catalysed by XTP/dITP diphosphohydrolase: ITPA (117068534).
Tioguanine (INN) => 6-Thioguanosine monophosphate. Thioguanine + 5-Phospho-alpha-D-ribose 1-diphosphate <=> 6-Thioguanosine monophosphate + Diphosphate (R08245, EC 2.4.2.8). Catalysed by hypoxanthine phosphoribosyltransferase: HPRT1, 117083722.
Isoniazid (JP19/USP/INN) => N-Acetylisoniazid. Acetyl-CoA + Isoniazid <=> CoA + N-Acetylisoniazid (R08248, EC 2.3.1.5). Catalysed by arylamine N-acetyltransferase: NAT1 (117092730), 117092749.
N-Acetylisoniazid => Isonicotinic acid + Acetylhydrazine. N-Acetylisoniazid + H2O <=> Acetylhydrazine + Isonicotinic acid (R08249, EC 3.1.1.1). Catalysed by carboxylesterase 1: 117087802, 117088390, 117088396, 117088598, 117088895, 117088912.
Acetylhydrazine => N,N'-Diacetylhydrazine. Acetyl-CoA + Acetylhydrazine <=> CoA + N,N'-Diacetylhydrazine (R08250, EC 2.3.1.5). Catalysed by arylamine N-acetyltransferase: NAT1, 117092749.
Hydrazine => Acetylhydrazine. Acetyl-CoA + Hydrazine <=> CoA + Acetylhydrazine (R11902, EC 2.3.1.5). Catalysed by arylamine N-acetyltransferase: NAT1, 117092749.
Acetylhydrazine => Hepatotoxins. Acetylhydrazine + NADPH + H+ + Oxygen <=> Hepatotoxins + NADP+ + H2O (R11904, EC 1.14.14.-). Catalysed by cytochrome P450 family 2 subfamily E1: 117082874.
Hepatotoxins => R-S-Glutathione. Hepatotoxins + Glutathione <=> R-S-Glutathione (R11905, EC 2.5.1.18). Catalysed by glutathione S-transferase: 117062130, GSTO2 (117067243), GSTO1 (117067248), 117070174, MGST3 (117074295), GSTM3 (117075949), 117075950, GSTM4 (117075952), 117075953, GSTT2B (117075998), 117076051, 117076337, 117078076, MGST2 (117085934), 117087357, 117087358, 117087359, 117087887, 117088539, 117089797, MGST1 (117090442), 117094970, 117096564; glutathione S-transferase P: GSTP1 (117081010).
Isoniazid (JP19/USP/INN) => Hydrazine + Isonicotinic acid. Isoniazid + H2O <=> Isonicotinic acid + Hydrazine (R08251, EC 3.1.1.1). Catalysed by carboxylesterase 1: 117087802, 117088390, 117088396, 117088598, 117088895, 117088912.
Irinotecan (INN) => SN-38. Irinotecan + H2O <=> SN-38 + 1,4'-Bipiperidine-1'-carboxylic acid (R08255, EC 3.1.1.1). Catalysed by carboxylesterase 1: 117087802, 117088390, 117088396, 117088598, 117088895, 117088912; carboxylesterase 2: CES2.
SN-38 => SN38 glucuronide. SN-38 + UDP-glucuronate <=> SN38 glucuronide + UDP (R08259, EC 2.4.1.17). Catalysed by glucuronosyltransferase: 117085533, 117085536, UGT2A3 (117085537), 117085538, 117085539, 117085540, 117094361, 117094362, 117095198, 117095199.
SN38 glucuronide => SN-38. SN38 glucuronide + H2O <=> SN-38 + D-Glucuronate (R08260, EC 3.2.1.31). Catalysed by beta-glucuronidase: GUSB (117072917), 117072918.
Irinotecan <=> APC (R08256, EC 1.14.14.-). Catalysed by cytochrome P450 family 3 subfamily A4: 117072034.
Irinotecan => NPC. Irinotecan + 2 [Reduced NADPH---hemoprotein reductase] + 2 Oxygen <=> NPC + Glutaral + 2 [Oxidized NADPH---hemoprotein reductase] + 2 H2O (R08257, EC 1.14.14.-). Catalysed by cytochrome P450 family 3 subfamily A4: 117072034.
NPC => SN-38. NPC + H2O <=> SN-38 + 4-Amino-1-piperidinecarboxylic acid (R08258, EC 3.1.1.1). Catalysed by carboxylesterase 1: 117087802, 117088390, 117088396, 117088598, 117088895, 117088912; carboxylesterase 2: CES2.
Isoniazid (JP19/USP/INN) => Isonicotinoyl radical. Isoniazid + Hydrogen peroxide <=> Isonicotinoyl radical + Diimine + 2 H2O (R11906, EC 1.11.2.2). Catalysed by myeloperoxidase: MPO (117067295).
